One subsystem of Gut microbiome atlas model msp_0355, a genome-scale metabolic model of unclassified Bacteroides (metagenomic species pangenome msp_0355): 11 reactions.
The model file names no subsystems; reactions are grouped by the subsystem or pathway that their identifiers have in BiGG, VMH, KEGG or MetaCyc, so a group may be only a fragment of its pathway.

reaction | equation | compartment | EC | gene rule | PMID
sn-Glycero-3-phosphocholine glycerophosphohydrolase | H2O + Glycerophosphocholine => Glycerol-3-phosphate + Choline | cytosol | 3.1.4.2, 3.1.4.46 | - | -
sn-Glycerol-3-phosphate:(acceptor) 2-oxidoreductase | FAD + Glycerol-3-phosphate <=> Glycerone-phosphate + FADH2 | cytosol | 1.1.99.5 | - | -
sn-Glycerol-3-phosphate:NAD+ 2-oxidoreductase | NADH + H+ + Glycerone-phosphate => NAD + Glycerol-3-phosphate | cytosol | 1.1.1.8, 1.1.1.94, 1.1.1.261 | - | -
CDPdiacylglycerol:sn-glycerol-3-phosphate 3-phosphatidyltransferase | Glycerol-3-phosphate + CDP-diacylglycerol => CMP + Phosphatidylglycerophosphate | cytosol | 2.7.8.5 | - | -
sn-Glycero-3-phosphoethanolamine glycerophosphohydrolase | H2O + Glycerophosphoethanolamine => Glycerol-3-phosphate + Aminoethanol | cytosol | 3.1.4.2, 3.1.4.46 | - | -
Phosphatidylcholine cholinephosphohydrolase | H2O + Lecithin => Phosphocholine + 1,2-Diacyl-sn-glycerol | cytosol | 3.1.4.3 | - | -
CTP:phosphatidate cytidyltransferase | CTP + 1,2-diacyl-sn-glycerol 3-phosphate <=> PPi + CDP-diacylglycerol | cytosol | 2.7.7.41 | - | -
Phosphatidylglycerol cholinephosphohydrolase | H2O + Phosphatidylglycerol => Glycerol-3-phosphate + 1,2-Diacyl-sn-glycerol | cytosol | 3.1.4.3 | - | -
Phsophatidyl-L-serine carboxy-lyase | H+ + ps_BS => CO2 + Phosphatidylethanolamine | cytosol | 4.1.1.65 | - | -
Phosphatidylethanolamine cholinephosphohydrolase | H2O + H+ + Phosphatidylethanolamine => Phosphoethanolamine + 1,2-Diacyl-sn-glycerol | cytosol | 3.1.4.3 | - | -
cardiolipin synthase | 2 Phosphatidylglycerol <=> Glycerol + Cardiolipin | cytosol | 2.7.8.- | - | -

Subsystem: Glycerophospholipid metabolism